Transport, Outer Membrane Porin in Altererythrobacter marensis KCTC 22370
Subsystem of EMBL GEMs Altererythrobacter marensis KCTC 22370, a genome-scale metabolic model of Altererythrobacter marensis KCTC 22370. It holds 79 reactions and 5 genes.
The model file names no subsystems; reactions are grouped by the subsystem or pathway that their identifiers have in BiGG, VMH, KEGG or MetaCyc, so a group may be only a fragment of its pathway.

- Acetate [extracellular space] ⇌ Acetate [periplasm]. Acetate transport via diffusion (extracellular to periplasm), encoded by WP_047807077.1 or WP_082132889.1.
- AMP [extracellular space] ⇌ AMP [periplasm]. AMP transport via diffusion (extracellular to periplasm), no gene assigned.
- L-Arabinose [extracellular space] ⇌ L-Arabinose [periplasm]. L-arabinose transport via diffusion (extracellular to periplasm), no gene assigned.
- L-Asparagine [extracellular space] ⇌ L-Asparagine [periplasm]. L-asparagine transport via diffusion (extracellular to periplasm), no gene assigned.
- Arsenite [extracellular space] ⇌ Arsenite [periplasm]. Arsenite transport via diffusion (extracellular to periplasm), no gene assigned.
- L-Aspartate [extracellular space] ⇌ L-Aspartate [periplasm]. L-aspartate transport via diffusion (extracellular to periplasm), no gene assigned.
- Beta-Alanine [extracellular space] ⇌ Beta-Alanine [periplasm]. Beta-alanine transport via diffusion (extracellular to periplasm), no gene assigned.
- Butyrate (n-C4:0) [extracellular space] ⇌ Butyrate (n-C4:0) [periplasm]. Butyrate transport via diffusion (extracellular to periplasm), encoded by WP_047807077.1 or WP_082132889.1.
- Calcium [extracellular space] ⇌ Calcium [periplasm]. Calcium (Ca+2) transport via diffusion (extracellular to periplasm) (EC 3.6.3.8), encoded by WP_047807077.1 or WP_082132889.1.
- Cadmium [extracellular space] ⇌ Cadmium [periplasm]. Cadmium (Cd+2) transport via diffusion (extracellular to periplasm), encoded by WP_047807077.1 or WP_082132889.1.
- Choline [extracellular space] ⇌ Choline [periplasm]. Choline transport via diffusion (extracellular to periplasm), no gene assigned.
- Chloride [extracellular space] ⇌ Chloride [periplasm]. Chloride (Cl-1) transport via diffusion (extracellular to periplasm), encoded by WP_047807077.1 or WP_082132889.1.
- CMP [extracellular space] ⇌ CMP [periplasm]. CMP transport via diffusion (extracellular to periplasm), no gene assigned.
- CO2 [extracellular space] ⇌ CO2 [periplasm]. CO2 transport via diffusion (extracellular to periplasm), encoded by WP_047807077.1 or WP_082132889.1.
- Co2+ [extracellular space] ⇌ Co2+ [periplasm]. Cobalt (Co+2) transport via diffusion (extracellular to periplasm), encoded by WP_047807077.1 or WP_082132889.1.
- L-Carnitine [extracellular space] ⇌ L-Carnitine [periplasm]. L-carnitine transport via diffusion (extracellular to periplasm), no gene assigned.
- Cu2+ [extracellular space] ⇌ Cu2+ [periplasm]. Copper (Cu+2) transport via diffusion (extracellular to periplasm), encoded by WP_047807077.1 or WP_082132889.1.
- Cu+ [extracellular space] ⇌ Cu+ [periplasm]. Copper (Cu+1) transport via diffusion (extracellular to periplasm), encoded by WP_047807077.1 or WP_082132889.1.
- Cytidine [extracellular space] ⇌ Cytidine [periplasm]. Cytidine transport via diffusion (extracellular to periplasm), no gene assigned.
- DAMP [extracellular space] ⇌ DAMP [periplasm]. DAMP transport via diffusion (extracellular to periplasm), no gene assigned.
- Decanoate (n-C10:0) [extracellular space] ⇌ Decanoate (n-C10:0) [periplasm]. Decanoate transport via diffusion (extracellular to periplasm), no gene assigned.
- DCMP [extracellular space] ⇌ DCMP [periplasm]. DCMP transport via diffusion (extracellular to periplasm), no gene assigned.
- DGMP [extracellular space] ⇌ DGMP [periplasm]. DGMP transport via diffusion (extracellular to periplasm), no gene assigned.
- Deoxyguanosine [extracellular space] ⇌ Deoxyguanosine [periplasm]. Deoxyguanosine transport via diffusion (extracellular to periplasm), no gene assigned.
- Dimethyl sulfoxide [extracellular space] ⇌ Dimethyl sulfoxide [periplasm]. Dimethyl sulfoxide transport via diffusion (extracellular to periplasm), no gene assigned.
- Dimethyl sulfide [extracellular space] ⇌ Dimethyl sulfide [periplasm]. Dimethyl sulfide transport via diffusion (extracellular to periplasm), no gene assigned.
- DTMP [extracellular space] ⇌ DTMP [periplasm]. DTMP transport via diffusion (extracellular to periplasm), no gene assigned.
- Ethanol [extracellular space] ⇌ Ethanol [periplasm]. Ethanol transport via diffusion (extracellular to periplasm), encoded by WP_047807077.1 or WP_082132889.1.
- Fe2+ [extracellular space] ⇌ Fe2+ [periplasm]. Iron (II) transport via diffusion (extracellular to periplasm), encoded by WP_047807077.1 or WP_082132889.1.
- Fe3+ [extracellular space] ⇌ Fe3+ [periplasm]. Iron (III) transport via diffusion (extracellular to periplasm), encoded by WP_047807077.1 or WP_082132889.1.
- Formamide [extracellular space] ⇌ Formamide [periplasm]. Formamide transport via diffusion extracellular to periplasm, no gene assigned.
- Formate [extracellular space] ⇌ Formate [periplasm]. Formate transport via diffusion (extracellular to periplasm), encoded by WP_047807077.1 or WP_082132889.1.
- Fumarate [extracellular space] ⇌ Fumarate [periplasm]. Fumarate transport via diffusion (extracellular to periplasm), no gene assigned.
- D-Galactose [extracellular space] ⇌ D-Galactose [periplasm]. D-galactose transport via diffusion (extracellular to periplasm), no gene assigned.
- D-Galacturonate [extracellular space] ⇌ D-Galacturonate [periplasm]. D-galacturonate transport via diffusion (extracellular to periplasm), encoded by WP_047807077.1 or WP_082132889.1.
- D-Gluconate [extracellular space] ⇌ D-Gluconate [periplasm]. D-gluconate transport via diffusion (extracellular to periplasm), no gene assigned.
- D-Glucose [extracellular space] ⇌ D-Glucose [periplasm]. Glucose transport via diffusion (extracellular to periplasm), encoded by WP_082132864.1.
- D-Glucuronate [extracellular space] ⇌ D-Glucuronate [periplasm]. D-glucuronat transport via diffusion (extracellular to periplasm), encoded by WP_047807077.1 or WP_082132889.1.
- Glycerol [extracellular space] ⇌ Glycerol [periplasm]. Glycerol transport via diffusion (extracellular to periplasm), encoded by WP_047807077.1 or WP_082132864.1 or WP_082132889.1.
- GMP [extracellular space] ⇌ GMP [periplasm]. GMP transport via diffusion (extracellular to periplasm), no gene assigned.
- Guanosine [extracellular space] ⇌ Guanosine [periplasm]. Guanosine transport via diffusion (extracellular to periplasm), no gene assigned.
- H2O [extracellular space] ⇌ H2O [periplasm]. H2O transport via diffusion (extracellular to periplasm), encoded by WP_047806802.1 or WP_047807077.1 or WP_082132889.1 or WP_082132958.1 (can also be spontaneous).
- Hydrogen sulfide [extracellular space] ⇌ Hydrogen sulfide [periplasm]. H2s transport via diffusion (extracellular to periplasm), no gene assigned.
- H2 [extracellular space] ⇌ H2 [periplasm]. Hydrogen transport via diffusion (extracellular to periplasm), encoded by WP_047807077.1 or WP_082132889.1.
- H+ [extracellular space] ⇌ H+ [periplasm]. Proton transport via diffusion (extracellular to periplasm), encoded by WP_047807077.1 or WP_082132889.1.
- Hypoxanthine [extracellular space] ⇌ Hypoxanthine [periplasm]. Hypoxanthine transport via diffusion (extracellular to periplasm), encoded by WP_047807077.1 or WP_082132889.1.
- L-Isoleucine [extracellular space] ⇌ L-Isoleucine [periplasm]. L-isoleucine transport via diffusion (extracellular to periplasm), encoded by WP_047807077.1 or WP_082132889.1.
- IMP [extracellular space] ⇌ IMP [periplasm]. IMP transport via diffusion (extracellular to periplasm), no gene assigned.
- Potassium [extracellular space] ⇌ Potassium [periplasm]. Potassium transport via diffusion (extracellular to periplasm), encoded by WP_047807077.1 or WP_082132889.1.
- L-alanine-D-glutamate [extracellular space] ⇌ L-alanine-D-glutamate [periplasm]. L-alanyl-D-glutamate transport via diffusion (extracellular to periplasm), no gene assigned.
- L-alanine-L-glutamate [extracellular space] ⇌ L-alanine-L-glutamate [periplasm]. L-alanyl-L-glutamate transport via diffusion (extracellular to periplasm), no gene assigned.
- Lactose [extracellular space] ⇌ Lactose [periplasm]. Lactose transport via diffusion (extracellular to periplasm), no gene assigned.
- L-Leucine [extracellular space] ⇌ L-Leucine [periplasm]. L-leucine transport via diffusion (extracellular to periplasm), encoded by WP_047807077.1 or WP_082132889.1.
- D-Malate [extracellular space] ⇌ D-Malate [periplasm]. D-Malate transport via diffusion (extracellular to periplasm), no gene assigned.
- Methanol [extracellular space] ⇌ Methanol [periplasm]. Methanol transport via diffusion (extracellular to periplasm), encoded by WP_047807077.1 or WP_082132889.1.
- Magnesium [extracellular space] ⇌ Magnesium [periplasm]. Magnesium (Mg+2) transport via diffusion (extracellular to periplasm), encoded by WP_047807077.1 or WP_082132889.1.
- Mn2+ [extracellular space] ⇌ Mn2+ [periplasm]. Manganese (Mn+2) transport via diffusion (extracellular to periplasm), encoded by WP_047807077.1 or WP_082132889.1.
- Molybdate [extracellular space] ⇌ Molybdate [periplasm]. Molybdate transport via diffusion (extracellular to periplasm), encoded by WP_047807077.1 or WP_082132889.1.
- Sodium [extracellular space] ⇌ Sodium [periplasm]. Sodium transport via diffusion (extracellular to periplasm), encoded by WP_047807077.1 or WP_082132889.1.
- Ammonium [extracellular space] ⇌ Ammonium [periplasm]. Ammonia transport via diffusion (extracellular to periplasm), encoded by WP_047807077.1 or WP_082132889.1 (can also be spontaneous).
- Nickel [extracellular space] ⇌ Nickel [periplasm]. Nickel transport via diffusion (extracellular to periplasm), encoded by WP_047807077.1 or WP_082132889.1.
- Nitrite [extracellular space] ⇌ Nitrite [periplasm]. Nitrite transport via diffusion (extracellular to periplasm), encoded by WP_047807077.1 or WP_082132889.1.
- Nitrate [extracellular space] ⇌ Nitrate [periplasm]. Nitrate transport via diffusion (extracellular to periplasm), encoded by WP_047807077.1 or WP_082132889.1.
- Oxaloacetate [extracellular space] ⇌ Oxaloacetate [periplasm]. Oxaloacetate transport via diffusion extracellular to periplasm (EC 5.3.2.2), no gene assigned.
- Octanoate (n-C8:0) [extracellular space] ⇌ Octanoate (n-C8:0) [periplasm]. Octanoate transport via diffusion (extracellular to periplasm), no gene assigned.
- Orotate [extracellular space] ⇌ Orotate [periplasm]. Orotate transport via diffusion (extracellular to periplasm), no gene assigned.
- Phosphate [extracellular space] ⇌ Phosphate [periplasm]. Phosphate transport via diffusion (extracellular to periplasm), encoded by WP_047807077.1 or WP_082132889.1.
- Propionate (n-C3:0) [extracellular space] ⇌ Propionate (n-C3:0) [periplasm]. Propionate transport via diffusion, encoded by WP_047807077.1 or WP_082132889.1.
- L-Prolinylglycine [extracellular space] ⇌ L-Prolinylglycine [periplasm]. L-Prolinylglycine transport via diffusion (extracellular to periplasm), no gene assigned.
- Pyruvate [extracellular space] ⇌ Pyruvate [periplasm]. Pyruvate transport via diffusion (extracellular to periplasm), encoded by WP_047807077.1 or WP_082132889.1.
- Sulfite [extracellular space] ⇌ Sulfite [periplasm]. Sulfite transport via diffusion (extracellular to periplasm), encoded by WP_047807077.1 or WP_082132889.1.
- Sulfate [extracellular space] ⇌ Sulfate [periplasm]. Sulfate transport via diffusion (extracellular to periplasm), encoded by WP_047807077.1 or WP_082132889.1.
- Thymidine [extracellular space] ⇌ Thymidine [periplasm]. Thymidine transport via diffusion (extracellular to periplasm), no gene assigned.
- Thiosulfate [extracellular space] ⇌ Thiosulfate [periplasm]. Thiosulfate transport via diffusion (extracellular to periplasm), encoded by WP_047807077.1 or WP_082132889.1.
- UMP [extracellular space] ⇌ UMP [periplasm]. UMP transport via diffusion (extracellular to periplasm), no gene assigned.
- L-Valine [extracellular space] ⇌ L-Valine [periplasm]. L-valine transport via diffusion (extracellular to periplasm), encoded by WP_047807077.1 or WP_082132889.1.
- Xanthosine 5'-phosphate [extracellular space] ⇌ Xanthosine 5'-phosphate [periplasm]. XMP transport via diffusion (extracellular to periplasm), no gene assigned.
- Xanthosine [extracellular space] ⇌ Xanthosine [periplasm]. Xanthosine transport via diffusion (extracellular to periplasm), no gene assigned.
- Zinc [extracellular space] ⇌ Zinc [periplasm]. Zinc (Zn+2) transport via diffusion (extracellular to periplasm), encoded by WP_047807077.1 or WP_082132889.1.